Acetyl-CoA biosynthesis in Niallia circulans

Class: Metabolic intermediate biosynthesis. Proteins placed by automatic annotation (unreviewed entries).

Sub-pathway: acetyl-CoA from acetate
Step 1 of 2: acetate kinase (EC 2.7.2.1). Genes: ackA (ABW02_09945, A0A0J1IKH1)
  acetate + ATP = acetyl phosphate + ADP [RHEA:11352]
